Pathway: Purine metabolism - Cohnella candida
KEGG pathway coh00230
Organism: Cohnella candida (Prokaryotes > Bacteria > Bacilli > Cohnella)
Projected from a reference pathway through KEGG orthologs, so not all of it need apply to this organism.
Class: Metabolism > Nucleotide metabolism

De novo purine biosynthesis, PRPP + glutamine => IMP (module M00048, complete in this genome)
(1) 5-Phospho-alpha-D-ribose 1-diphosphate + L-Glutamine => 5-Phosphoribosylamine. 5-Phosphoribosylamine + Diphosphate + L-Glutamate <=> L-Glutamine + 5-Phospho-alpha-D-ribose 1-diphosphate + H2O (R01072, EC 2.4.2.14). Catalysed by amidophosphoribosyltransferase: EAV92_24080.
(2) 5-Phosphoribosylamine => 5'-Phosphoribosylglycinamide. ATP + 5-Phosphoribosylamine + Glycine <=> ADP + Orthophosphate + 5'-Phosphoribosylglycinamide (R04144, EC 6.3.4.13). Catalysed by phosphoribosylamine---glycine ligase: purD (EAV92_24105).
(3) 5'-Phosphoribosylglycinamide => 5'-Phosphoribosyl-N-formylglycinamide. 10-Formyltetrahydrofolate + 5'-Phosphoribosylglycinamide <=> Tetrahydrofolate + 5'-Phosphoribosyl-N-formylglycinamide (R04325, EC 2.1.2.2). Catalysed by phosphoribosylglycinamide formyltransferase 1: EAV92_24090. Alternatively: Formate + ATP + 5'-Phosphoribosylglycinamide <=> ADP + Orthophosphate + 5'-Phosphoribosyl-N-formylglycinamide (R06974, EC 6.3.1.21). Catalysed by phosphoribosylglycinamide formyltransferase 2: purT (EAV92_04530).
(4) 5'-Phosphoribosyl-N-formylglycinamide => 2-(Formamido)-N1-(5'-phosphoribosyl)acetamidine. ATP + 5'-Phosphoribosyl-N-formylglycinamide + L-Glutamine + H2O <=> ADP + Orthophosphate + 2-(Formamido)-N1-(5'-phosphoribosyl)acetamidine + L-Glutamate (R04463, EC 6.3.5.3). Catalysed by phosphoribosylformylglycinamidine synthase subunit PurS: purS (EAV92_24065); phosphoribosylformylglycinamidine synthase subunit PurQ / glutaminase: purQ (EAV92_24070); phosphoribosylformylglycinamidine synthase subunit PurL: purL (EAV92_24075).
(5) 2-(Formamido)-N1-(5'-phosphoribosyl)acetamidine => Aminoimidazole ribotide. ATP + 2-(Formamido)-N1-(5'-phosphoribosyl)acetamidine <=> ADP + Orthophosphate + Aminoimidazole ribotide (R04208, EC 6.3.3.1). Catalysed by phosphoribosylformylglycinamidine cyclo-ligase: EAV92_24085.
(6) Aminoimidazole ribotide => 5-Carboxyamino-1-(5-phospho-D-ribosyl)imidazole. ATP + Aminoimidazole ribotide + HCO3- <=> ADP + Orthophosphate + 5-Carboxyamino-1-(5-phospho-D-ribosyl)imidazole (R07404, EC 6.3.4.18). Catalysed by 5-(carboxyamino)imidazole ribonucleotide synthase: purK (EAV92_24050).
(7) 5-Carboxyamino-1-(5-phospho-D-ribosyl)imidazole <=> 1-(5-Phospho-D-ribosyl)-5-amino-4-imidazolecarboxylate (R07405, EC 5.4.99.18). Catalysed by 5-(carboxyamino)imidazole ribonucleotide mutase: purE (EAV92_24045).
(8) 1-(5-Phospho-D-ribosyl)-5-amino-4-imidazolecarboxylate <=> 1-(5'-Phosphoribosyl)-5-amino-4-(N-succinocarboxamide)-imidazole. ATP + 1-(5-Phospho-D-ribosyl)-5-amino-4-imidazolecarboxylate + L-Aspartate <=> ADP + Orthophosphate + 1-(5'-Phosphoribosyl)-5-amino-4-(N-succinocarboxamide)-imidazole (R04591, EC 6.3.2.6). Catalysed by phosphoribosylaminoimidazole-succinocarboxamide synthase: EAV92_24060.
(9) 1-(5'-Phosphoribosyl)-5-amino-4-(N-succinocarboxamide)-imidazole <=> 1-(5'-Phosphoribosyl)-5-amino-4-imidazolecarboxamide. 1-(5'-Phosphoribosyl)-5-amino-4-(N-succinocarboxamide)-imidazole <=> Fumarate + 1-(5'-Phosphoribosyl)-5-amino-4-imidazolecarboxamide (R04559, EC 4.3.2.2). Catalysed by adenylosuccinate lyase: purB (EAV92_24055).
(10) 1-(5'-Phosphoribosyl)-5-amino-4-imidazolecarboxamide => 1-(5'-Phosphoribosyl)-5-formamido-4-imidazolecarboxamide. 10-Formyltetrahydrofolate + 1-(5'-Phosphoribosyl)-5-amino-4-imidazolecarboxamide <=> Tetrahydrofolate + 1-(5'-Phosphoribosyl)-5-formamido-4-imidazolecarboxamide (R04560, EC 2.1.2.3). Catalysed by phosphoribosylaminoimidazolecarboxamide formyltransferase / IMP cyclohydrolase: EAV92_24095.
(11) 1-(5'-Phosphoribosyl)-5-formamido-4-imidazolecarboxamide <=> IMP. IMP + H2O <=> 1-(5'-Phosphoribosyl)-5-formamido-4-imidazolecarboxamide (R01127, EC 3.5.4.10). Catalysed by phosphoribosylaminoimidazolecarboxamide formyltransferase / IMP cyclohydrolase: EAV92_24095; IMP cyclohydrolase: EAV92_24100.

Guanine ribonucleotide biosynthesis, IMP => GDP,GTP (module M00050, complete in this genome)
(1) IMP => Xanthosine 5'-phosphate. IMP + NAD+ + H2O <=> Xanthosine 5'-phosphate + NADH + H+ (R01130, EC 1.1.1.205). Catalysed by IMP dehydrogenase: guaB (EAV92_20010).
(2) Xanthosine 5'-phosphate => GMP. ATP + Xanthosine 5'-phosphate + Ammonia <=> AMP + Diphosphate + GMP (R01230, EC 6.3.5.2). Catalysed by GMP synthase (glutamine-hydrolysing): EAV92_23990. Alternatively: ATP + Xanthosine 5'-phosphate + L-Glutamine + H2O <=> AMP + Diphosphate + GMP + L-Glutamate (R01231, EC 6.3.5.2). Catalysed by GMP synthase (glutamine-hydrolysing): EAV92_23990.
(3) GMP <=> GDP. ATP + GMP <=> ADP + GDP (R00332, EC 2.7.4.8). Catalysed by guanylate kinase: EAV92_04560, EAV92_13610, EAV92_22235.
(4) GDP <=> GTP. ATP + GDP <=> ADP + GTP (R00330, EC 2.7.4.6). Catalysed by nucleoside-diphosphate kinase: EAV92_09155.

Adenine ribonucleotide biosynthesis, IMP => ADP,ATP (module M00049, complete in this genome)
(1) IMP => N6-(1,2-Dicarboxyethyl)-AMP. GTP + IMP + L-Aspartate <=> GDP + Orthophosphate + N6-(1,2-Dicarboxyethyl)-AMP (R01135, EC 6.3.4.4). Catalysed by adenylosuccinate synthase: EAV92_19395.
(2) N6-(1,2-Dicarboxyethyl)-AMP => AMP. N6-(1,2-Dicarboxyethyl)-AMP <=> Fumarate + AMP (R01083, EC 4.3.2.2). Catalysed by adenylosuccinate lyase: purB.
(3) AMP <=> ADP. ATP + AMP <=> 2 ADP (R00127, EC 2.7.4.3). Catalysed by adenylate kinase: EAV92_16540.
(4) ADP <=> ATP. ATP + NDP <=> ADP + Nucleoside triphosphate (R00331, EC 2.7.4.6). Catalysed by nucleoside-diphosphate kinase: EAV92_09155.

Deoxyribonucleotide biosynthesis, ADP/GDP/CDP/UDP => dATP/dGTP/dCTP/dUTP (module M00053, complete in this genome)
(1) ADP => dADP. dADP + Thioredoxin disulfide + H2O <=> Thioredoxin + ADP (R02017, EC 1.17.4.1). Catalysed by ribonucleoside-diphosphate reductase alpha chain: EAV92_11190, nrdE (EAV92_18730); ribonucleoside-diphosphate reductase beta chain: nrdF (EAV92_18725).
(2) dADP <=> dATP. ATP + dADP <=> ADP + dATP (R01137, EC 2.7.4.6). Catalysed by nucleoside-diphosphate kinase: EAV92_09155.
(3) New starting compound: GDP => dGDP. dGDP + Thioredoxin disulfide + H2O <=> GDP + Thioredoxin (R02019, EC 1.17.4.1). Catalysed by ribonucleoside-diphosphate reductase alpha chain: EAV92_11190, nrdE; ribonucleoside-diphosphate reductase beta chain: nrdF.
(4) dGDP <=> dGTP. ATP + dGDP <=> ADP + dGTP (R01857, EC 2.7.4.6). Catalysed by nucleoside-diphosphate kinase: EAV92_09155.
(5) New starting compound: CDP => dCDP. dCDP + Thioredoxin disulfide + H2O <=> Thioredoxin + CDP (R02024, EC 1.17.4.1). Catalysed by ribonucleoside-diphosphate reductase alpha chain: EAV92_11190, nrdE; ribonucleoside-diphosphate reductase beta chain: nrdF.
(6) dCDP => dCTP. ATP + dCDP <=> ADP + dCTP (R02326, EC 2.7.4.6). Catalysed by nucleoside-diphosphate kinase: EAV92_09155.
(7) New starting compound: UDP => dUDP. dUDP + Thioredoxin disulfide + H2O <=> Thioredoxin + UDP (R02018, EC 1.17.4.1). Catalysed by ribonucleoside-diphosphate reductase alpha chain: EAV92_11190, nrdE; ribonucleoside-diphosphate reductase beta chain: nrdF.
(8) dUDP => dUTP. ATP + dUDP <=> ADP + dUTP (R02331, EC 2.7.4.6). Catalysed by nucleoside-diphosphate kinase: EAV92_09155.

Purine degradation, xanthine => urea (module M00546, partly present)
(1) Xanthine => Urate. Xanthine + NAD+ + H2O <=> Urate + NADH + H+ (R02103, EC 1.17.1.4). Catalysed by xanthine dehydrogenase molybdenum-binding subunit: pucD (EAV92_12795); xanthine dehydrogenase FAD-binding subunit: EAV92_12800; xanthine dehydrogenase iron-sulfur-binding subunit: EAV92_12790.
(2) Urate => 5-Hydroxyisourate. Urate + NADH + H+ + Oxygen <=> 5-Hydroxyisourate + NAD+ + H2O (R09514, EC 1.14.13.113). Catalysed by FAD-dependent urate hydroxylase: EAV92_14900.
(3) 5-Hydroxyisourate => 5-Hydroxy-2-oxo-4-ureido-2,5-dihydro-1H-imidazole-5-carboxylate. 5-Hydroxyisourate + H2O <=> 5-Hydroxy-2-oxo-4-ureido-2,5-dihydro-1H-imidazole-5-carboxylate (R06601, EC 3.5.2.17). Catalysed by 5-hydroxyisourate hydrolase: uraH (EAV92_12775).
(4) 5-Hydroxy-2-oxo-4-ureido-2,5-dihydro-1H-imidazole-5-carboxylate => (S)-Allantoin. 5-Hydroxy-2-oxo-4-ureido-2,5-dihydro-1H-imidazole-5-carboxylate <=> (S)-Allantoin + CO2 (R06604, EC 4.1.1.97). Catalysed by 2-oxo-4-hydroxy-4-carboxy-5-ureidoimidazoline decarboxylase: uraD (EAV92_12780).
(5) (S)-Allantoin <=> Allantoate. (S)-Allantoin + H2O <=> Allantoate (R02425, EC 3.5.2.5). Catalysed by allantoinase: EAV92_12770.
(6) Allantoate <=> Urea. Reaction R02422. No gene is listed for this step.

Adenine ribonucleotide degradation, AMP => Urate (module M00958, partly present)
(1) AMP => IMP. Reaction R00181. No gene is listed for this step.
(2) IMP => Inosine. Reaction R01126. No gene is listed for this step.
(3) From the substrate of step 1: AMP => Adenosine. Reaction R00183. No gene is listed for this step.
(4) Adenosine => Inosine. Adenosine + H2O <=> Inosine + Ammonia (R01560, EC 3.5.4.4). Catalysed by purine-nucleoside/S-methyl-5'-thioadenosine phosphorylase / adenosine deaminase: pgeF (EAV92_04035).
(5) Inosine <=> Hypoxanthine. Inosine + Orthophosphate <=> Hypoxanthine + alpha-D-Ribose 1-phosphate (R01863, EC 2.4.2.1). Catalysed by purine-nucleoside phosphorylase: EAV92_09530, EAV92_11565; purine-nucleoside/S-methyl-5'-thioadenosine phosphorylase / adenosine deaminase: pgeF; purine/pyrimidine-nucleoside phosphorylase: EAV92_14420.
(6) Hypoxanthine => Xanthine. Hypoxanthine + NAD+ + H2O <=> Xanthine + NADH + H+ (R01768, EC 1.17.1.4). Catalysed by xanthine dehydrogenase molybdenum-binding subunit: pucD; xanthine dehydrogenase FAD-binding subunit: EAV92_12800; xanthine dehydrogenase iron-sulfur-binding subunit: EAV92_12790.
(7) Xanthine => Urate. Reaction R02103 (pucD, EAV92_12800, EAV92_12790), as in step 1 of module M00546.

Further reactions
- Guanosine <=> Guanine. Guanosine + Orthophosphate <=> Guanine + alpha-D-Ribose 1-phosphate (R02147, EC 2.4.2.1). Catalysed by purine-nucleoside phosphorylase: EAV92_09530, EAV92_11565; purine-nucleoside/S-methyl-5'-thioadenosine phosphorylase / adenosine deaminase: pgeF; purine/pyrimidine-nucleoside phosphorylase: EAV92_14420.
- D-Ribose 5-phosphate => 5-Phospho-alpha-D-ribose 1-diphosphate. ATP + D-Ribose 5-phosphate <=> AMP + 5-Phospho-alpha-D-ribose 1-diphosphate (R01049, EC 2.7.6.1). Catalysed by ribose-phosphate pyrophosphokinase: EAV92_19755, EAV92_20565, prs (EAV92_22590).
- 1-(5'-Phosphoribosyl)-5-amino-4-imidazolecarboxamide <=> 5-Amino-4-imidazolecarboxyamide. 1-(5'-Phosphoribosyl)-5-amino-4-imidazolecarboxamide + Diphosphate <=> 5-Amino-4-imidazolecarboxyamide + 5-Phospho-alpha-D-ribose 1-diphosphate (R04378, EC 2.4.2.7). Catalysed by adenine phosphoribosyltransferase: EAV92_11715.
- Adenine => Hypoxanthine. Adenine + H2O <=> Hypoxanthine + Ammonia (R01244, EC 3.5.4.2). Catalysed by adenine deaminase: EAV92_12065.
- Hypoxanthine => IMP. IMP + Diphosphate <=> Hypoxanthine + 5-Phospho-alpha-D-ribose 1-diphosphate (R01132, EC 2.4.2.8). Catalysed by hypoxanthine phosphoribosyltransferase: hpt (EAV92_19890).
- Adenine <=> Deoxyadenosine. Deoxyadenosine + Orthophosphate <=> Adenine + 2-Deoxy-D-ribose 1-phosphate (R02557, EC 2.4.2.1). Catalysed by purine-nucleoside phosphorylase: EAV92_09530, EAV92_11565.
- dAMP <=> dADP. ATP + dAMP <=> ADP + dADP (R01547, EC 2.7.4.3). Catalysed by adenylate kinase: EAV92_16540.
- dAMP <=> Deoxyadenosine. dAMP + H2O <=> Deoxyadenosine + Orthophosphate (R02088, EC 3.1.3.89). Catalysed by 5'-deoxynucleotidase: EAV92_02090.
- Deoxyinosine <=> Hypoxanthine. Deoxyinosine + Orthophosphate <=> Hypoxanthine + 2-Deoxy-D-ribose 1-phosphate (R02748, EC 2.4.2.1). Catalysed by purine-nucleoside phosphorylase: EAV92_09530, EAV92_11565.
- AMP <=> Adenine. AMP + Diphosphate <=> Adenine + 5-Phospho-alpha-D-ribose 1-diphosphate (R00190, EC 2.4.2.7). Catalysed by adenine phosphoribosyltransferase: EAV92_11715.
- Adenosine <=> Adenine. Adenosine + Orthophosphate <=> Adenine + alpha-D-Ribose 1-phosphate (R01561, EC 2.4.2.1). Catalysed by purine-nucleoside phosphorylase: EAV92_09530, EAV92_11565; purine-nucleoside/S-methyl-5'-thioadenosine phosphorylase / adenosine deaminase: pgeF; purine/pyrimidine-nucleoside phosphorylase: EAV92_14420.
- Xanthine => Xanthosine 5'-phosphate. Xanthosine 5'-phosphate + Diphosphate <=> Xanthine + 5-Phospho-alpha-D-ribose 1-diphosphate (R02142, EC 2.4.2.22, 2.4.2.8). Catalysed by hypoxanthine phosphoribosyltransferase: hpt; xanthine phosphoribosyltransferase: EAV92_11325, EAV92_22160.
- Xanthosine <=> Xanthine. Xanthosine + Orthophosphate <=> Xanthine + alpha-D-Ribose 1-phosphate (R02297, EC 2.4.2.1). Catalysed by purine-nucleoside phosphorylase: EAV92_09530, EAV92_11565; purine/pyrimidine-nucleoside phosphorylase: EAV92_14420.
- Allantoate => (S)-Ureidoglycine. Allantoate + H2O <=> (S)-Ureidoglycine + Ammonia + CO2 (R02423, EC 3.5.3.9). Catalysed by allantoate deiminase: EAV92_12765.
- Oxamate => Oxalate + Ammonia. Oxamate + H2O <=> Oxalate + Ammonia (R11617, EC 3.5.1.126). Catalysed by oxamate amidohydrolase: ggt (EAV92_12860).
- (S)-Ureidoglycine => Glycine + Oxalureate. (S)-Ureidoglycine + Glyoxylate <=> Glycine + Oxalureate (R10908, EC 2.6.1.112). Catalysed by (S)-ureidoglycine---glyoxylate transaminase: EAV92_12760.
- P1,P4-Bis(5'-adenosyl)tetraphosphate => ADP. P1,P4-Bis(5'-adenosyl)tetraphosphate + H2O <=> 2 ADP (R00125, EC 3.6.1.41). Catalysed by bis(5'-nucleosyl)-tetraphosphatase (symmetrical): EAV92_03405.
- ATP => 3',5'-Cyclic AMP. ATP <=> 3',5'-Cyclic AMP + Diphosphate (R00089, EC 4.6.1.1). Catalysed by adenylate cyclase: EAV92_10440, EAV92_11445.
- Guanine => GMP. GMP + Diphosphate <=> Guanine + 5-Phospho-alpha-D-ribose 1-diphosphate (R01229, EC 2.4.2.22, 2.4.2.8). Catalysed by hypoxanthine phosphoribosyltransferase: hpt; xanthine phosphoribosyltransferase: EAV92_11325, EAV92_22160.
- dGTP => dGMP. dGTP + H2O <=> dGMP + Diphosphate (R01855, EC 3.6.1.-). Catalysed by XTP/dITP diphosphohydrolase: EAV92_12115.
- dGMP <=> Deoxyguanosine. dGMP + H2O <=> Deoxyguanosine + Orthophosphate (R01968, EC 3.1.3.89). Catalysed by 5'-deoxynucleotidase: EAV92_02090.
- dGMP <=> dGDP. ATP + dGMP <=> ADP + dGDP (R02090, EC 2.7.4.8). Catalysed by guanylate kinase: EAV92_04560, EAV92_13610, EAV92_22235.
- N6-Succino-2-amino-2'-deoxyadenylate => dZMP. N6-Succino-2-amino-2'-deoxyadenylate <=> dZMP + Fumarate (R12851, EC 4.3.2.2). Catalysed by adenylosuccinate lyase: purB.
- dZMP => dZDP. dZMP + ATP <=> dZDP + ADP (R12852, EC 2.7.4.8). Catalysed by guanylate kinase: EAV92_04560, EAV92_13610, EAV92_22235.
- dZDP => dZTP. dZDP + ATP <=> dZTP + ADP (R12853, EC 2.7.4.6). Catalysed by nucleoside-diphosphate kinase: EAV92_09155.
- Deoxyguanosine <=> Guanine. Deoxyguanosine + Orthophosphate <=> Guanine + 2-Deoxy-D-ribose 1-phosphate (R01969, EC 2.4.2.1). Catalysed by purine-nucleoside phosphorylase: EAV92_09530, EAV92_11565.
- dGTP => Deoxyguanosine. dGTP + H2O <=> Deoxyguanosine + Triphosphate (R01856, EC 3.1.5.1). Catalysed by dGTPase: dgt (EAV92_05820).
- GTP => Guanosine 3'-diphosphate 5'-triphosphate. ATP + GTP <=> AMP + Guanosine 3'-diphosphate 5'-triphosphate (R00429, EC 2.7.6.5). Catalysed by GTP diphosphokinase / guanosine-3',5'-bis(diphosphate) 3'-diphosphatase: EAV92_11705; GTP pyrophosphokinase: EAV92_11390.
- Guanosine 3'-diphosphate 5'-triphosphate <=> Guanosine 3',5'-bis(diphosphate). Guanosine 3'-diphosphate 5'-triphosphate + H2O <=> Guanosine 3',5'-bis(diphosphate) + Orthophosphate (R03409, EC 3.6.1.11, 3.6.1.40). Catalysed by exopolyphosphatase / guanosine-5'-triphosphate,3'-diphosphate pyrophosphatase: EAV92_02040.
- Guanosine 3',5'-bis(diphosphate) <=> GDP. Guanosine 3',5'-bis(diphosphate) + H2O <=> GDP + Diphosphate (R00336, EC 3.1.7.2). Catalysed by GTP diphosphokinase / guanosine-3',5'-bis(diphosphate) 3'-diphosphatase: EAV92_11705.
- GTP => 3',5'-Cyclic GMP. GTP <=> 3',5'-Cyclic GMP + Diphosphate (R00434, EC 4.6.1.1). Catalysed by adenylate cyclase: EAV92_10440, EAV92_11445.
- IDP <=> ITP. ATP + IDP <=> ADP + ITP (R00722, EC 2.7.4.6). Catalysed by nucleoside-diphosphate kinase: EAV92_09155.
- ITP => IMP. ITP + H2O <=> IMP + Diphosphate (R00720, EC 3.6.1.66). Catalysed by XTP/dITP diphosphohydrolase: EAV92_12115.
- ADP-ribose => D-Ribose 5-phosphate. ADP-ribose + H2O <=> AMP + D-Ribose 5-phosphate (R01054, EC 3.6.1.13, 3.6.1.-). Catalysed by ADP-ribose diphosphatase: EAV92_09585.
- alpha-D-Ribose 1-phosphate <=> D-Ribose 5-phosphate (R01057, EC 5.4.2.2, 5.4.2.7). Catalysed by phosphoglucomutase: EAV92_17405; phosphopentomutase: EAV92_09535.
- XTP => Xanthosine 5'-phosphate. XTP + H2O <=> Xanthosine 5'-phosphate + Diphosphate (R02720, EC 3.6.1.66). Catalysed by XTP/dITP diphosphohydrolase: EAV92_12115.
- dIDP <=> dITP. ATP + dIDP <=> ADP + dITP (R03530, EC 2.7.4.6). Catalysed by nucleoside-diphosphate kinase: EAV92_09155.
- dITP => 2'-Deoxyinosine 5'-phosphate. dITP + H2O <=> 2'-Deoxyinosine 5'-phosphate + Diphosphate (R03531, EC 3.6.1.66). Catalysed by XTP/dITP diphosphohydrolase: EAV92_12115.
- 2',3'-Cyclic AMP => 3'-AMP. 2',3'-Cyclic AMP + H2O <=> 3'-AMP (R03537, EC 3.1.4.16). Catalysed by 2',3'-cyclic-nucleotide 2'-phosphodiesterase / 3'-nucleotidase: EAV92_21665; 2',3'-cyclic-nucleotide 2'-phosphodiesterase: EAV92_05400.
- 3'-AMP => Adenosine. 3'-AMP + H2O <=> Adenosine + Orthophosphate (R01562, EC 3.1.3.6). Catalysed by 2',3'-cyclic-nucleotide 2'-phosphodiesterase / 3'-nucleotidase: EAV92_21665.
- 2',3'-Cyclic GMP => Guanosine 3'-phosphate. 2',3'-Cyclic GMP + H2O <=> Guanosine 3'-phosphate (R05135, EC 3.1.4.16). Catalysed by 2',3'-cyclic-nucleotide 2'-phosphodiesterase / 3'-nucleotidase: EAV92_21665; 2',3'-cyclic-nucleotide 2'-phosphodiesterase: EAV92_05400.
- Guanosine 3'-phosphate => Guanosine. Guanosine 3'-phosphate + H2O <=> Guanosine + Orthophosphate (R02148, EC 3.1.3.6). Catalysed by 2',3'-cyclic-nucleotide 2'-phosphodiesterase / 3'-nucleotidase: EAV92_21665.
- Sulfate => Adenylyl sulfate. ATP + Sulfate <=> Diphosphate + Adenylyl sulfate (R00529, EC 2.7.7.4). Catalysed by sulfate adenylyltransferase: sat (EAV92_16475).
- Adenylyl sulfate => 3'-Phosphoadenylyl sulfate. ATP + Adenylyl sulfate <=> ADP + 3'-Phosphoadenylyl sulfate (R00509, EC 2.7.1.25). Catalysed by adenylylsulfate kinase: cysC (EAV92_17340).

Modules complete in this genome
- De novo purine biosynthesis, PRPP + glutamine => IMP (M00048)
- Adenine ribonucleotide biosynthesis, IMP => ADP,ATP (M00049)
- Guanine ribonucleotide biosynthesis, IMP => GDP,GTP (M00050)
- Deoxyribonucleotide biosynthesis, ADP/GDP/CDP/UDP => dATP/dGTP/dCTP/dUTP (M00053)
- PRPP biosynthesis, ribose-5P => PRPP (M00005)
